UMP biosynthesis II in Chlorella ohadii
Subsystem of Chlorella Ohadii GEM (fayazsoleymani/c_ohadii_GEM), a genome-scale metabolic model of Chlorella ohadii. It holds 5 reactions and 5 genes.
The model file names no subsystems; reactions are grouped by the subsystem or pathway that their identifiers have in BiGG, VMH, KEGG or MetaCyc, so a group may be only a fragment of its pathway.

reaction | equation | compartment | EC | gene rule | PMID
ASPCARBTRANS-RXN: aspartate transcarbamylase;aspartate carbamoyltransferase | carbamoyl phosphate [cytoplasm] + L-aspartate [cytoplasm] + 5.67909e-06 prot_KAI7837626.1 [0] -> N-carbamoyl-L-aspartate [cytoplasm] + phosphate [cytoplasm] + H+ [cytoplasm] | several | 2.1.3.2 | KAI7835629.1 | -
arm_CARBPSYN-RXN: carbamoyl-phosphate synthetase;glutamine-dependent carbamoyl-phosphate synthase;carbamoyl-phosphate synthase (glutamine-hydrolysing);carbamoyl phosphate synthase;carbamoyl phosphate synthetase | H2O [cytoplasm] + 2 ATP [cytoplasm] + L-glutamine [cytoplasm] + hydrogencarbonate [cytoplasm] -> pmet_CARBPSYN-RXN [0] | several | 6.3.5.5 | KAI7835730.1 and KAI7841584.1 | -
OROPRIBTRANS-RXN_r: orotate phosphoribosyltransferase | orotate + 5-phospho-alpha-D-ribose 1-diphosphate -> orotidine 5'-phosphate + diphosphate | thylakoidPlastid | 2.4.2.10 | KAI7841353.1 | -
OROTPDECARB-RXN: orotidine-5'-phosphate decarboxylase;orotidine 5'-phosphate decarboxylase | orotidine 5'-phosphate [thylakoidPlastid] + H+ [thylakoidPlastid] + 6.20961e-06 prot_KAI7838795.1 [0] -> CO2 [thylakoidPlastid] + UMP [thylakoidPlastid] | several | 4.1.1.23 | KAI7841353.1 | -
DIHYDROOROT-RXN_r: dihydroorotase;dihydrooratase | H+ + N-carbamoyl-L-aspartate -> (S)-dihydroorotate + H2O | mitochondrion | 3.5.2.3 | KAI7841666.1 | -